A KEGG organism pathway
Organism: Pseudothermotoga hypogea (Prokaryotes > Bacteria > Thermotogota > Pseudothermotoga)
Genes are placed on KEGG's reference pathway by orthology. The organism may not use every step.
Only part of this genome's gene assignments is listed here.

Genes
- AJ81_01625: homocysteine S-methyltransferase [K00548; EC 2.1.1.13]

Name of this pathway: Cobalamin transport and metabolism - Pseudothermotoga hypogea
KEGG pathway phy04980
Class: Organismal Systems > Digestive system
